A KEGG organism pathway
Organism: Roseovarius sp. AK1035 (Prokaryotes > Bacteria > Alphaproteobacteria > Roseovarius)
Projected from a reference pathway through KEGG orthologs, so not all of it need apply to this organism.

Reaction sequence 1:
1) Uracil <=> 5,6-Dihydrouracil. 5,6-Dihydrouracil + NAD+ <=> Uracil + NADH + H+ (R00977, EC 1.3.1.1). Catalysed by dihydropyrimidine dehydrogenase (NAD+) subunit PreT: RAK1035_0505; dihydropyrimidine dehydrogenase (NAD+) subunit PreA: RAK1035_0504.
2) 5,6-Dihydrouracil <=> 3-Ureidopropionate. 5,6-Dihydrouracil + H2O <=> 3-Ureidopropionate (R02269, EC 3.5.2.2). Catalysed by dihydropyrimidinase: RAK1035_1677.
3) 3-Ureidopropionate => beta-Alanine. 3-Ureidopropionate + H2O <=> beta-Alanine + CO2 + Ammonia (R00905, EC 3.5.1.6). Catalysed by beta-ureidopropionase / N-carbamoyl-L-amino-acid hydrolase: RAK1035_1678.
4) New starting compound: Thymine <=> (R)-5,6-Dihydrothymine. (R)-5,6-Dihydrothymine + NAD+ <=> Thymine + NADH + H+ (R11026, EC 1.3.1.1). Catalysed by dihydropyrimidine dehydrogenase (NAD+) subunit PreT: RAK1035_0505; dihydropyrimidine dehydrogenase (NAD+) subunit PreA: RAK1035_0504.
5) (R)-5,6-Dihydrothymine <=> (R)-3-Ureidoisobutyrate. (R)-5,6-Dihydrothymine + H2O <=> (R)-3-Ureidoisobutyrate (R03055, EC 3.5.2.2). Catalysed by dihydropyrimidinase: RAK1035_1677.
6) (R)-3-Ureidoisobutyrate => (R)-3-Amino-2-methylpropanoate. (R)-3-Ureidoisobutyrate + H2O <=> (R)-3-Amino-2-methylpropanoate + CO2 + Ammonia (R04666, EC 3.5.1.6). Catalysed by beta-ureidopropionase / N-carbamoyl-L-amino-acid hydrolase: RAK1035_1678.

Reaction sequence 2:
1) UMP <=> UDP. ATP + UMP <=> ADP + UDP (R00158, EC 2.7.4.22). Catalysed by uridylate kinase: RAK1035_3839.
2) UDP <=> UTP. ATP + UDP <=> ADP + UTP (R00156, EC 2.7.4.6). Catalysed by nucleoside-diphosphate kinase: RAK1035_2336.
3) UTP => CTP. ATP + UTP + Ammonia <=> ADP + Orthophosphate + CTP (R00571, EC 6.3.4.2). Catalysed by CTP synthase: RAK1035_3055. Alternatively: ATP + UTP + L-Glutamine + H2O <=> ADP + Orthophosphate + CTP + L-Glutamate (R00573, EC 6.3.4.2). Catalysed by CTP synthase: RAK1035_3055.
4) CTP <=> CDP. ATP + CDP <=> ADP + CTP (R00570, EC 2.7.4.6). Catalysed by nucleoside-diphosphate kinase: RAK1035_2336.

Reaction sequence 3:
1) L-Glutamine => Carbamoyl phosphate. 2 ATP + L-Glutamine + HCO3- + H2O <=> 2 ADP + Orthophosphate + L-Glutamate + Carbamoyl phosphate (R00575, EC 6.3.5.5). Catalysed by carbamoyl-phosphate synthase large subunit: RAK1035_0356; carbamoyl-phosphate synthase small subunit: RAK1035_2277.
2) Carbamoyl phosphate => N-Carbamoyl-L-aspartate. Carbamoyl phosphate + L-Aspartate <=> Orthophosphate + N-Carbamoyl-L-aspartate (R01397, EC 2.1.3.2). Catalysed by aspartate carbamoyltransferase catalytic subunit: RAK1035_0436.
3) N-Carbamoyl-L-aspartate <=> (S)-Dihydroorotate. (S)-Dihydroorotate + H2O <=> N-Carbamoyl-L-aspartate (R01993, EC 3.5.2.3). Catalysed by dihydroorotase: RAK1035_0432, RAK1035_3399.
4) (S)-Dihydroorotate <=> Orotate. (S)-Dihydroorotate + Quinone <=> Orotate + Hydroquinone (R01868, EC 1.3.5.2). Catalysed by dihydroorotate dehydrogenase: RAK1035_0714.
5) Orotate + 5-Phospho-alpha-D-ribose 1-diphosphate <=> Orotidine 5'-phosphate. Orotidine 5'-phosphate + Diphosphate <=> Orotate + 5-Phospho-alpha-D-ribose 1-diphosphate (R01870, EC 2.4.2.10). Catalysed by orotate phosphoribosyltransferase: RAK1035_2794.
6) Orotidine 5'-phosphate => UMP. Orotidine 5'-phosphate <=> UMP + CO2 (R00965, EC 4.1.1.23). Catalysed by orotidine-5'-phosphate decarboxylase: RAK1035_0954.

Reaction sequence 4:
1) UDP => dUDP. dUDP + Thioredoxin disulfide + H2O <=> Thioredoxin + UDP (R02018, EC 1.17.4.1). Catalysed by ribonucleoside-diphosphate reductase alpha chain: RAK1035_0630, RAK1035_2692.
2) dUDP <=> dUTP. ATP + dUDP <=> ADP + dUTP (R02331, EC 2.7.4.6). Catalysed by nucleoside-diphosphate kinase: RAK1035_2336.
3) dUTP => dUMP. dUTP + H2O <=> dUMP + Diphosphate (R02100, EC 3.6.1.23). Catalysed by dUTP diphosphatase: RAK1035_0188.
4) dUMP => dTMP. 5,10-Methylenetetrahydrofolate + dUMP + NADPH + H+ <=> Tetrahydrofolate + dTMP + NADP+ (R06613, EC 2.1.1.148). Catalysed by thymidylate synthase (FAD): RAK1035_3401.
5) dTMP => dTDP. ATP + dTMP <=> ADP + dTDP (R02094, EC 2.7.4.9). Catalysed by dTMP kinase: RAK1035_2307.
6) dTDP <=> dTTP. ATP + dTDP <=> ADP + dTTP (R02093, EC 2.7.4.6). Catalysed by nucleoside-diphosphate kinase: RAK1035_2336.

Reaction sequence 5:
1) ADP => dADP. dADP + Thioredoxin disulfide + H2O <=> Thioredoxin + ADP (R02017, EC 1.17.4.1). Catalysed by ribonucleoside-diphosphate reductase alpha chain: RAK1035_0630, RAK1035_2692.
2) dADP => dATP. ATP + dADP <=> ADP + dATP (R01137, EC 2.7.4.6). Catalysed by nucleoside-diphosphate kinase: RAK1035_2336.
3) New starting compound: GDP => dGDP. dGDP + Thioredoxin disulfide + H2O <=> GDP + Thioredoxin (R02019, EC 1.17.4.1). Catalysed by ribonucleoside-diphosphate reductase alpha chain: RAK1035_0630, RAK1035_2692.
4) dGDP => dGTP. ATP + dGDP <=> ADP + dGTP (R01857, EC 2.7.4.6). Catalysed by nucleoside-diphosphate kinase: RAK1035_2336.
5) New starting compound: CDP => dCDP. dCDP + Thioredoxin disulfide + H2O <=> Thioredoxin + CDP (R02024, EC 1.17.4.1). Catalysed by ribonucleoside-diphosphate reductase alpha chain: RAK1035_0630, RAK1035_2692.
6) dCDP <=> dCTP. ATP + dCDP <=> ADP + dCTP (R02326, EC 2.7.4.6). Catalysed by nucleoside-diphosphate kinase: RAK1035_2336.
7) New starting compound: UDP => dUDP. Reaction R02018 (RAK1035_0630, RAK1035_2692), as in step 1 of reaction sequence 4.
8) dUDP <=> dUTP. Reaction R02331 (RAK1035_2336), as in step 2 of reaction sequence 4.

Further reactions:
Uracil => UMP. UMP + Diphosphate <=> Uracil + 5-Phospho-alpha-D-ribose 1-diphosphate (R00966, EC 2.4.2.9). Catalysed by uracil phosphoribosyltransferase: RAK1035_2652.
UMP => Uridine. UMP + H2O <=> Uridine + Orthophosphate (R00963, EC 3.1.3.5). Catalysed by 5'/3'-nucleotidase: RAK1035_3021.
dUMP => dUDP. ATP + dUMP <=> ADP + dUDP (R02098, EC 2.7.4.9). Catalysed by dTMP kinase: RAK1035_2307.
dUMP => Deoxyuridine. dUMP + H2O <=> Deoxyuridine + Orthophosphate (R02102, EC 3.1.3.5, 3.1.3.89). Catalysed by 5'/3'-nucleotidase: RAK1035_3021; 5'-nucleotidase: RAK1035_1001.
Deoxyuridine <=> Uracil. Deoxyuridine + Orthophosphate <=> Uracil + 2-Deoxy-D-ribose 1-phosphate (R02484, EC 2.4.2.4). Catalysed by thymidine phosphorylase: RAK1035_4097.
dTMP => Thymidine. dTMP + H2O <=> Thymidine + Orthophosphate (R01569, EC 3.1.3.5, 3.1.3.89). Catalysed by 5'/3'-nucleotidase: RAK1035_3021; 5'-nucleotidase: RAK1035_1001.
Thymidine <=> Thymine + 2-Deoxy-D-ribose 1-phosphate. Thymidine + Orthophosphate <=> Thymine + 2-Deoxy-D-ribose 1-phosphate (R01570, EC 2.4.2.4). Catalysed by thymidine phosphorylase: RAK1035_4097.
dTTP => dTMP. dTTP + H2O <=> dTMP + Diphosphate (R11323, EC 3.6.1.9, 3.6.1.-). Catalysed by nucleoside triphosphate diphosphatase: RAK1035_3520; nucleoside triphosphate pyrophosphatase: RAK1035_1122, RAK1035_1849.
UTP => UMP. UTP + H2O <=> UMP + Diphosphate (R00662, EC 3.6.1.9, 3.6.1.-). Catalysed by nucleoside triphosphate diphosphatase: RAK1035_3520; nucleoside triphosphate pyrophosphatase: RAK1035_1122, RAK1035_1849.
CTP => CMP. CTP + H2O <=> CMP + Diphosphate (R00515, EC 3.6.1.9, 3.6.1.-). Catalysed by nucleoside triphosphate diphosphatase: RAK1035_3520; nucleoside triphosphate pyrophosphatase: RAK1035_1122, RAK1035_1849.
Cytosine => Uracil. Cytosine + H2O <=> Uracil + Ammonia (R00974, EC 3.5.4.1). Catalysed by cytosine/creatinine deaminase: RAK1035_0993, RAK1035_1059.
CMP => Cytidine. CMP + H2O <=> Cytidine + Orthophosphate (R00511, EC 3.1.3.5). Catalysed by 5'/3'-nucleotidase: RAK1035_3021.
CMP <=> CDP. ATP + CMP <=> ADP + CDP (R00512, EC 2.7.4.25). Catalysed by CMP/dCMP kinase: RAK1035_0716.
dCMP => Deoxycytidine. dCMP + H2O <=> Deoxycytidine + Orthophosphate (R01664, EC 3.1.3.5, 3.1.3.89). Catalysed by 5'/3'-nucleotidase: RAK1035_3021; 5'-nucleotidase: RAK1035_1001.
dCMP <=> dCDP. ATP + dCMP <=> ADP + dCDP (R01665, EC 2.7.4.25). Catalysed by CMP/dCMP kinase: RAK1035_0716.
2'-Deoxy-5-hydroxymethylcytidine-5'-diphosphate => 2'-Deoxy-5-hydroxymethylcytidine-5'-triphosphate. 2'-Deoxy-5-hydroxymethylcytidine-5'-diphosphate + ATP <=> 2'-Deoxy-5-hydroxymethylcytidine-5'-triphosphate + ADP (R00139, EC 2.7.4.6). Catalysed by nucleoside-diphosphate kinase: RAK1035_2336.
dCTP => dUTP. dCTP + H2O <=> dUTP + Ammonia (R02325, EC 3.5.4.13). Catalysed by dCTP deaminase: RAK1035_3138.
5-Methylcytosine => Thymine. 5-Methylcytosine + H2O <=> Thymine + Ammonia (R01411, EC 3.5.4.1). Catalysed by cytosine/creatinine deaminase: RAK1035_0993, RAK1035_1059.
2',3'-Cyclic UMP => 3'-UMP. 2',3'-Cyclic UMP + H2O <=> 3'-UMP (R03538, EC 3.1.4.16). Catalysed by 2',3'-cyclic-nucleotide 2'-phosphodiesterase / 3'-nucleotidase: RAK1035_1650; 2',3'-cyclic-nucleotide 2'-phosphodiesterase: RAK1035_0542.
3'-UMP => Uridine. 3'-UMP + H2O <=> Uridine + Orthophosphate (R01877, EC 3.1.3.6). Catalysed by 2',3'-cyclic-nucleotide 2'-phosphodiesterase / 3'-nucleotidase: RAK1035_1650; 5'/3'-nucleotidase: RAK1035_3021.
2',3'-Cyclic CMP => 3'-CMP. 2',3'-Cyclic CMP + H2O <=> 3'-CMP (R03929, EC 3.1.4.16). Catalysed by 2',3'-cyclic-nucleotide 2'-phosphodiesterase / 3'-nucleotidase: RAK1035_1650; 2',3'-cyclic-nucleotide 2'-phosphodiesterase: RAK1035_0542.
3'-CMP => Cytidine. 3'-CMP + H2O <=> Cytidine + Orthophosphate (R02370, EC 3.1.3.6). Catalysed by 2',3'-cyclic-nucleotide 2'-phosphodiesterase / 3'-nucleotidase: RAK1035_1650; 5'/3'-nucleotidase: RAK1035_3021.

This pathway is Pyrimidine metabolism - Roseovarius sp. AK1035.
KEGG pathway rok00240
Class: Metabolism > Nucleotide metabolism

Modules complete in this genome:
Pyrimidine degradation, uracil => beta-alanine, thymine => 3-aminoisobutanoate (M00046)
Pyrimidine ribonucleotide biosynthesis, UMP => UDP/UTP,CDP/CTP (M00052)
